NAD(+) biosynthesis in Plantibacter flavus

Class: Cofactor biosynthesis. Proteins placed by automatic annotation (unreviewed entries).

Sub-pathway: iminoaspartate from L-aspartate (oxidase route)
Step 1 of 1: L-aspartate oxidase (EC 1.4.3.16). Genes: EDD42_1364 (A0A3N2C1C9)
  L-aspartate + O2 = iminosuccinate + H2O2 [RHEA:25876]

Sub-pathway: nicotinate D-ribonucleotide from nicotinate
Step 1 of 1: nicotinate phosphoribosyltransferase (EC 6.3.4.21). Genes: EDD42_1436 (A0A3N2C1J7)
  5-phospho-alpha-D-ribose 1-diphosphate + nicotinate + ATP + H2O = nicotinate beta-D-ribonucleotide + ADP + phosphate + diphosphate [RHEA:36163]

Sub-pathway: quinolinate from L-kynurenine
Step 2 of 3: kynureninase (EC 3.7.1.3). Genes: EDD42_1829 (A0A3N2C2M0)
  3-hydroxy-L-kynurenine + H2O = 3-hydroxyanthranilate + L-alanine + H(+) [RHEA:25143]
  L-kynurenine + H2O = anthranilate + L-alanine + H(+) [RHEA:16813]

Sub-pathway: quinolinate from iminoaspartate
Step 1 of 1: quinolinate synthase (EC 2.5.1.72). Genes: nadA (EDD42_1365, A0A3N2C1C8)
  iminosuccinate + dihydroxyacetone phosphate = quinolinate + phosphate + 2 H2O + H(+) [RHEA:25888]

Sub-pathway: nicotinate D-ribonucleotide from quinolinate
Step 1 of 1: nicotinate-nucleotide diphosphorylase (carboxylating) (EC 2.4.2.19). Genes: EDD42_1363 (A0A3N2C1C5)
  nicotinate beta-D-ribonucleotide + CO2 + diphosphate = quinolinate + 5-phospho-alpha-D-ribose 1-diphosphate + 2 H(+) [RHEA:12733]

Sub-pathway: deamido-NAD(+) from nicotinate D-ribonucleotide
Step 1 of 1: nicotinate-nucleotide adenylyltransferase (EC 2.7.7.18). Genes: nadD (EDD42_1657, A0A1S7B8R7)
  nicotinate beta-D-ribonucleotide + ATP + H(+) = deamido-NAD(+) + diphosphate [RHEA:22860]

Sub-pathway: NAD(+) from deamido-NAD(+) (ammonia route)
Step 1 of 1: NAD(+) synthase (EC 6.3.1.5). Genes: nadE (EDD42_1604, A0A3N2C266)
  deamido-NAD(+) + NH4(+) + ATP = AMP + diphosphate + NAD(+) + H(+) [RHEA:21188]
